Organism: Pisolithus tinctorius Marx 270. Proteins placed by automatic annotation (unreviewed entries).

Other members. Genes: M404DRAFT_994405 (A0A0C3JR71), M404DRAFT_993186 (A0A0C3KVL9)

Pathway: protein neddylation (protein modification) in Pisolithus tinctorius Marx 270.
